Organism: Lactiplantibacillus xiangfangensis. Proteins placed by automatic annotation (unreviewed entries).

Sub-pathway: sn-glycerol 3-phosphate from glycerol
Step 1 of 1: glycerol kinase (EC 2.7.1.30). Genes: glpK (IV64_GL000163, A0A0R2M996)
  glycerol + ATP = sn-glycerol 3-phosphate + ADP + H(+) [RHEA:21644]

Pathway: glycerol degradation via glycerol kinase pathway (polyol metabolism) in Lactiplantibacillus xiangfangensis.
